Gut microbiome atlas model msp_1169c: Primary bile acid biosynthesis
Organism: Sphaerochaeta sp. Phil3 (metagenomic species pangenome msp_1169c)
5 reactions.
The model file names no subsystems; reactions are grouped by the subsystem or pathway that their identifiers have in BiGG, VMH, KEGG or MetaCyc, so a group may be only a fragment of its pathway.

1. Taurocholate amidohydrolase (rxn02015), EC 3.5.1.24
   H2O + Taurocholate ⇌ Taurine + Cholate  (cytosol)

2. chenodeoxycholoyltaurine amidohydrolase (rxn02796), EC 3.5.1.24, 3.5.1.74
   H2O + Taurochenodeoxycholate ⇌ Taurine + Chenodiol  (cytosol)

3. Glycochenodeoxycholate amidohydrolase (rxn02795), EC 3.5.1.24
   H2O + Glycochenodeoxycholate ⇌ Glycine + Chenodiol  (cytosol)

4. Glycocholate amidohydrolase (rxn04068), EC 3.5.1.24
   H2O + Glycocholate ⇌ Glycine + Cholate  (cytosol)

5. 3alpha,7alpha-dihydroxy-5beta-cholestanate,NADPH:oxygenoxidoreductase (26-hydroxylating) (rxn13953), EC 1.14.13.15
   NADPH + O2 + H+ + 3alpha,7alpha-Dihydroxy-5beta-cholestan-26-al ⇌ H2O + NADP + 3alpha,7alpha-Dihydroxy-5beta-cholestanate  (cytosol)